MapMan bin: Multi-process regulation > G-protein-dependent signalling > G-protein coupled receptor (GPCR)
Species: Allium sativum
Database: MapMan bin assignment (PLAZA 5.0)
Identifier: 27.9.1
Parent bin: Multi-process regulation > G-protein-dependent signalling

Genes assigned to this bin (2):
- Asa1G00305
- Asa1G00304
